Organism: Xenorhabdus beddingii. Proteins placed by automatic annotation (unreviewed entries).

Member: dTDP-4-dehydrorhamnose 3,5-epimerase (EC 5.1.3.13). Genes: Xbed_02563 (A0A1Y2SKY0)
  dTDP-4-dehydro-6-deoxy-alpha-D-glucose = dTDP-4-dehydro-beta-L-rhamnose [RHEA:16969]
Member: dTDP-4-dehydrorhamnose reductase (EC 1.1.1.133). Genes: Xbed_02561 (A0A1Y2SM13)
  dTDP-beta-L-rhamnose + NADP(+) = dTDP-4-dehydro-beta-L-rhamnose + NADPH + H(+) [RHEA:21796]

Pathway: dTDP-L-rhamnose biosynthesis (carbohydrate biosynthesis) in Xenorhabdus beddingii.
